Organism: Dendrobium catenatum. Proteins placed by automatic annotation (unreviewed entries).

Sub-pathway: N(2)-acetyl-L-ornithine from L-glutamate
Step 1 of 4: amino-acid N-acetyltransferase (EC 2.3.1.1). Genes: NAGK (MA16_Dca013822, A0A2I0W8G3), argB (MA16_Dca025249, A0A2I0WG39)
  L-glutamate + acetyl-CoA = N-acetyl-L-glutamate + CoA + H(+) [RHEA:24292]
Step 1 of 4: amino-acid N-acetyltransferase (EC 2.3.1.1); glutamate N-acetyltransferase (EC 2.3.1.35). Genes: MA16_Dca009810 (A0A2I0XIA6)
  L-glutamate + acetyl-CoA = N-acetyl-L-glutamate + CoA + H(+) [RHEA:24292]
  N(2)-acetyl-L-ornithine + L-glutamate = N-acetyl-L-glutamate + L-ornithine [RHEA:15349]
Step 3 of 4: N-acetyl-gamma-glutamyl-phosphate reductase (EC 1.2.1.38). Genes: MA16_Dca011411 (A0A2I0WK61)
  N-acetyl-L-glutamate 5-semialdehyde + phosphate + NADP(+) = N-acetyl-L-glutamyl 5-phosphate + NADPH + H(+) [RHEA:21588]
Step 4 of 4: acetylornithine transaminase (EC 2.6.1.11). Genes: AG118 (MA16_Dca014450, A0A2I0VTW6)
  N(2)-acetyl-L-ornithine + 2-oxoglutarate = N-acetyl-L-glutamate 5-semialdehyde + L-glutamate [RHEA:18049]

Not placed at a step:
Other members. Genes: MA16_Dca013524 (A0A2I0W4B6)

Pathway: L-arginine biosynthesis (amino-acid biosynthesis) in Dendrobium catenatum.
